Lipoprotein biosynthesis (signal peptide cleavage) in Parapontixanthobacter aurantiacus

Class: Protein modification. Proteins placed by automatic annotation (unreviewed entries).

Other members. Genes: lspA (GRI38_03160, A0A844ZBW8), lspA (GRI38_11985, A0A844ZGT1)
